# Toluene degradation - Mycolicibacter minnesotensis
KEGG pathway mmin00623
Organism: Mycolicibacter minnesotensis (Prokaryotes > Bacteria > Actinomycetota > Mycolicibacter)
Genes are placed on KEGG's reference pathway by orthology. The organism may not use every step.
Class: Metabolism > Xenobiotics biodegradation and metabolism

Reactions
  3-Chloro-2-methyldienelactone => 3-Chloro-2-methylmaleylacetate. 3-Chloro-2-methyldienelactone + H2O <=> 3-Chloro-2-methylmaleylacetate (R09220, EC 3.1.1.45). Catalysed by carboxymethylenebutenolidase: MMIN_02130, MMIN_37120.
  2-Chloro-5-methyl-cis-dienelactone => 2-Chloro-5-methylmaleylacetate. 2-Chloro-5-methyl-cis-dienelactone + H2O <=> 2-Chloro-5-methylmaleylacetate (R09222, EC 3.1.1.45). Catalysed by carboxymethylenebutenolidase: MMIN_02130, MMIN_37120.
